Pathway: Propanoate metabolism - Kosakonia oryzendophytica
KEGG pathway koo00640
Organism: Kosakonia oryzendophytica (Prokaryotes > Bacteria > Enterobacteria > Kosakonia)
Derived from the reference map by orthology, which does not show that the pathway is active here.
Only part of this genome's gene assignments is listed here.
Class: Metabolism > Carbohydrate metabolism

## Reactions
* Propenoyl-CoA <=> 3-Hydroxypropionyl-CoA. 3-Hydroxypropionyl-CoA <=> Propenoyl-CoA + H2O (R03045, EC 4.2.1.17). Catalysed by 3-hydroxyacyl-CoA dehydrogenase / enoyl-CoA hydratase / 3-hydroxybutyryl-CoA epimerase: fadJ (O9K67_07500); 3-hydroxyacyl-CoA dehydrogenase / enoyl-CoA hydratase / 3-hydroxybutyryl-CoA epimerase / enoyl-CoA isomerase: fadB (O9K67_23445).
* (Z)-But-2-ene-1,2,3-tricarboxylate <=> (2S,3R)-3-Hydroxybutane-1,2,3-tricarboxylate. (2S,3R)-3-Hydroxybutane-1,2,3-tricarboxylate <=> (Z)-But-2-ene-1,2,3-tricarboxylate + H2O (R04425, EC 4.2.1.99). Catalysed by aconitate hydratase 2 / 2-methylisocitrate dehydratase: acnB (O9K67_20530); aconitate hydratase A / 2-methylisocitrate dehydratase: acnA (O9K67_11645).
* (2S,3R)-3-Hydroxybutane-1,2,3-tricarboxylate <=> Succinate. (2S,3R)-3-Hydroxybutane-1,2,3-tricarboxylate <=> Pyruvate + Succinate (R00409, EC 4.1.3.30). Catalysed by isocitrate/methylisocitrate lyase: aceA (O9K67_23175).
* Propanoyl-CoA <=> Propionyladenylate. Propionyladenylate + CoA <=> AMP + Propanoyl-CoA (R00926, EC 6.2.1.1). Catalysed by acetyl-CoA synthetase: acs (O9K67_22720).
* Propionyladenylate <=> Propanoate. ATP + Propanoate <=> Diphosphate + Propionyladenylate (R01354, EC 6.2.1.1). Catalysed by acetyl-CoA synthetase: acs.
* Propanoyl phosphate <=> Propanoyl-CoA. Propanoyl-CoA + Orthophosphate <=> Propanoyl phosphate + CoA (R00921, EC 2.3.1.8). Catalysed by phosphate acetyltransferase: pta (O9K67_07735).
* 2-Oxobutanoate <=> Propanoyl-CoA. 2-Oxobutanoate + CoA <=> Propanoyl-CoA + Formate (R06987, EC 2.3.1.54). Catalysed by formate C-acetyltransferase: pflB (O9K67_16160).
* Enzyme N6-(dihydrolipoyl)lysine => Enzyme N6-(lipoyl)lysine. Enzyme N6-(dihydrolipoyl)lysine + NAD+ <=> Enzyme N6-(lipoyl)lysine + NADH + H+ (R07618, EC 1.8.1.4). Catalysed by dihydrolipoyl dehydrogenase: lpdA (O9K67_20540).
* Propanoate <=> Propanoyl phosphate. ATP + Propanoate <=> ADP + Propanoyl phosphate (R01353, EC 2.7.2.1). Catalysed by acetate kinase: ackA (O9K67_07740).
* beta-Alanine <=> 3-Oxopropanoate. beta-Alanine + 2-Oxoglutarate <=> 3-Oxopropanoate + L-Glutamate (R00908, EC 2.6.1.19). Catalysed by 4-aminobutyrate aminotransferase: O9K67_01730.
* Acetyl-CoA => Malonyl-CoA. ATP + Acetyl-CoA + HCO3- <=> ADP + Orthophosphate + Malonyl-CoA (R00742, EC 6.4.1.2). Catalysed by acetyl-CoA carboxylase carboxyl transferase subunit alpha: accA (O9K67_20250); acetyl-CoA carboxylase carboxyl transferase subunit beta: accD (O9K67_07595).
* Succinate <=> Succinyl-CoA. ATP + Succinate + CoA <=> ADP + Orthophosphate + Succinyl-CoA (R00405, EC 6.2.1.5). Catalysed by succinyl-CoA synthetase alpha subunit: sucD (O9K67_17180); succinyl-CoA synthetase beta subunit: sucC (O9K67_17185).
* Glycerone phosphate => Methylglyoxal. Glycerone phosphate <=> Methylglyoxal + Orthophosphate (R01016, EC 4.2.3.3). Catalysed by methylglyoxal synthase: mgsA (O9K67_15895).
* Methylglyoxal => Hydroxyacetone. Methylglyoxal + NADPH + H+ <=> Hydroxyacetone + NADP+ (R02528, EC 1.1.1.-). Catalysed by NADP-dependent alcohol dehydrogenase: yqhD (O9K67_03635).
